# Dioxin degradation - Allostella humosa
KEGG pathway shum00621
Organism: Allostella humosa (Prokaryotes > Bacteria > Alphaproteobacteria > Allostella)
Derived from the reference map by orthology, which does not show that the pathway is active here.
Class: Metabolism > Xenobiotics biodegradation and metabolism

Reactions
  2-Hydroxy-2,4-pentadienoate => 4-Hydroxy-2-oxopentanoate. 2-Hydroxy-2,4-pentadienoate + H2O <=> 4-Hydroxy-2-oxopentanoate (R02601, EC 4.2.1.80). Catalysed by 2-keto-4-pentenoate hydratase: STHU_31120, STHU_42040.
  2-Hydroxymuconate <=> gamma-Oxalocrotonate (R03966, EC 5.3.2.6). Catalysed by 4-oxalocrotonate tautomerase: STHU_22830, STHU_41250.
